D-alanine biosynthesis in Gordonia bronchialis DSM 43247

Class: Amino-acid biosynthesis. Proteins placed by automatic annotation (unreviewed entries).

Sub-pathway: D-alanine from L-alanine
Step 1 of 1: alanine racemase (EC 5.1.1.1). Genes: Gbro_1711 (D0L7W0)
  L-alanine = D-alanine [RHEA:20249]
